A KEGG organism pathway
Organism: Planococcus maritimus (Prokaryotes > Bacteria > Bacilli > Planococcus)
Genes are placed on KEGG's reference pathway by orthology. The organism may not use every step.
Only part of this genome's gene assignments is listed here.

## Reactions
UDP-N-acetyl-alpha-D-glucosamine => UDP-N-acetyl-3-(1-carboxyvinyl)-D-glucosamine. Phosphoenolpyruvate + UDP-N-acetyl-alpha-D-glucosamine <=> UDP-N-acetyl-3-(1-carboxyvinyl)-D-glucosamine + Orthophosphate (R00660, EC 2.5.1.7). Catalysed by UDP-N-acetylglucosamine 1-carboxyvinyltransferase: BBI11_13775, BBI11_13905.
UDP-N-acetyl-3-(1-carboxyvinyl)-D-glucosamine => UDP-N-acetylmuramate. UDP-N-acetylmuramate + NAD+ <=> UDP-N-acetyl-3-(1-carboxyvinyl)-D-glucosamine + NADH + H+ (R03191, EC 1.3.1.98). Catalysed by UDP-N-acetylmuramate dehydrogenase: BBI11_03370.
UDP-N-acetylmuramate => UDP-N-acetylmuramoyl-L-alanine. ATP + UDP-N-acetylmuramate + L-Alanine <=> ADP + Orthophosphate + UDP-N-acetylmuramoyl-L-alanine (R03193, EC 6.3.2.8). Catalysed by UDP-N-acetylmuramate--alanine ligase: BBI11_07195.
UDP-N-acetylmuramoyl-L-alanine => UDP-N-acetylmuramoyl-L-alanyl-D-glutamate. ATP + UDP-N-acetylmuramoyl-L-alanine + D-Glutamate <=> ADP + Orthophosphate + UDP-N-acetylmuramoyl-L-alanyl-D-glutamate (R02783, EC 6.3.2.9). Catalysed by UDP-N-acetylmuramoylalanine--D-glutamate ligase: murD (BBI11_11100).
UDP-N-acetylmuramoyl-L-alanyl-D-glutamate => UDP-N-acetylmuramoyl-L-alanyl-gamma-D-glutamyl-L-lysine. ATP + UDP-N-acetylmuramoyl-L-alanyl-D-glutamate + L-Lysine <=> ADP + Orthophosphate + UDP-N-acetylmuramoyl-L-alanyl-gamma-D-glutamyl-L-lysine (R02786, EC 6.3.2.7). Catalysed by UDP-N-acetylmuramoyl-L-alanyl-D-glutamate-L-lysine ligase: BBI11_11520.
UDP-N-acetylmuramoyl-L-alanyl-gamma-D-glutamyl-L-lysine + D-Alanyl-D-alanine => UDPMurNAc(oyl-L-Ala-D-gamma-Glu-L-Lys-D-Ala-D-Ala). ATP + UDP-N-acetylmuramoyl-L-alanyl-gamma-D-glutamyl-L-lysine + D-Alanyl-D-alanine <=> ADP + Orthophosphate + UDPMurNAc(oyl-L-Ala-D-gamma-Glu-L-Lys-D-Ala-D-Ala) (R04573, EC 6.3.2.10). Catalysed by UDP-N-acetylmuramoyl-tripeptide--D-alanyl-D-alanine ligase: BBI11_03580.
UDPMurNAc(oyl-L-Ala-D-gamma-Glu-L-Lys-D-Ala-D-Ala) + di-trans,poly-cis-Undecaprenyl phosphate => MurAc(oyl-L-Ala-D-gamma-Glu-L-Lys-D-Ala-D-Ala)-diphospho-undecaprenol. UDPMurNAc(oyl-L-Ala-D-gamma-Glu-L-Lys-D-Ala-D-Ala) + di-trans,poly-cis-Undecaprenyl phosphate <=> UMP + MurAc(oyl-L-Ala-D-gamma-Glu-L-Lys-D-Ala-D-Ala)-diphospho-undecaprenol (R05629, EC 2.7.8.13). Catalysed by phospho-N-acetylmuramoyl-pentapeptide-transferase: BBI11_11105.
MurAc(oyl-L-Ala-D-gamma-Glu-L-Lys-D-Ala-D-Ala)-diphospho-undecaprenol => Undecaprenyl-diphospho-N-acetylmuramoyl-(N-acetylglucosamine)-L-alanyl-gamma-D-glutamyl-L-lysyl-D-alanyl-D-alanine. MurAc(oyl-L-Ala-D-gamma-Glu-L-Lys-D-Ala-D-Ala)-diphospho-undecaprenol + UDP-N-acetyl-alpha-D-glucosamine <=> Undecaprenyl-diphospho-N-acetylmuramoyl-(N-acetylglucosamine)-L-alanyl-gamma-D-glutamyl-L-lysyl-D-alanyl-D-alanine + UDP (R05662, EC 2.4.1.227). Catalysed by UDP-N-acetylglucosamine--N-acetylmuramyl-(pentapeptide) pyrophosphoryl-undecaprenol N-acetylglucosamine transferase: BBI11_09700.
Undecaprenyl-diphospho-N-acetylmuramoyl-(N-acetylglucosamine)-L-alanyl-gamma-D-glutamyl-L-lysyl-D-alanyl-D-alanine => Undecaprenyl-diphospho-N-acetylmuramoyl-(N-acetylglucosamine)-L-alanyl-gamma-D-glutamyl-L-lysyl-(L-alanyl)-D-alanyl-D-alanine. L-Alanyl-tRNA + Undecaprenyl-diphospho-N-acetylmuramoyl-(N-acetylglucosamine)-L-alanyl-gamma-D-glutamyl-L-lysyl-D-alanyl-D-alanine <=> tRNA(Ala) + Undecaprenyl-diphospho-N-acetylmuramoyl-(N-acetylglucosamine)-L-alanyl-gamma-D-glutamyl-L-lysyl-(L-alanyl)-D-alanyl-D-alanine (R08779, EC 2.3.2.10). Catalysed by serine/alanine adding enzyme: BBI11_12575.
UDP-N-acetylmuramoyl-L-alanyl-D-glutamate => UDP-N-acetylmuramoyl-L-alanyl-gamma-D-glutamyl-meso-2,6-diaminopimelate. ATP + UDP-N-acetylmuramoyl-L-alanyl-D-glutamate + meso-2,6-Diaminoheptanedioate <=> ADP + Orthophosphate + UDP-N-acetylmuramoyl-L-alanyl-gamma-D-glutamyl-meso-2,6-diaminopimelate (R02788, EC 6.3.2.13). Catalysed by UDP-N-acetylmuramoyl-L-alanyl-D-glutamate--2,6-diaminopimelate ligase: BBI11_02980.
UDP-N-acetylmuramoyl-L-alanyl-gamma-D-glutamyl-meso-2,6-diaminopimelate + D-Alanyl-D-alanine => UDP-N-acetylmuramoyl-L-alanyl-D-glutamyl-6-carboxy-L-lysyl-D-alanyl-D-alanine. ATP + UDP-N-acetylmuramoyl-L-alanyl-gamma-D-glutamyl-meso-2,6-diaminopimelate + D-Alanyl-D-alanine <=> ADP + Orthophosphate + UDP-N-acetylmuramoyl-L-alanyl-D-glutamyl-6-carboxy-L-lysyl-D-alanyl-D-alanine (R04617, EC 6.3.2.10). Catalysed by UDP-N-acetylmuramoyl-tripeptide--D-alanyl-D-alanine ligase: BBI11_03580.
UDP-N-acetylmuramoyl-L-alanyl-D-glutamyl-6-carboxy-L-lysyl-D-alanyl-D-alanine + di-trans,poly-cis-Undecaprenyl phosphate => Undecaprenyl-diphospho-N-acetylmuramoyl-L-alanyl-D-glutamyl-meso-2,6-diaminopimeloyl-D-alanyl-D-alanine. UDP-N-acetylmuramoyl-L-alanyl-D-glutamyl-6-carboxy-L-lysyl-D-alanyl-D-alanine + di-trans,poly-cis-Undecaprenyl phosphate <=> UMP + Undecaprenyl-diphospho-N-acetylmuramoyl-L-alanyl-D-glutamyl-meso-2,6-diaminopimeloyl-D-alanyl-D-alanine (R05630, EC 2.7.8.13). Catalysed by phospho-N-acetylmuramoyl-pentapeptide-transferase: BBI11_11105.
Undecaprenyl-diphospho-N-acetylmuramoyl-L-alanyl-D-glutamyl-meso-2,6-diaminopimeloyl-D-alanyl-D-alanine => Undecaprenyl-diphospho-N-acetylmuramoyl-(N-acetylglucosamine)-L-alanyl-D-glutamyl-meso-2,6-diaminopimeloyl-D-alanyl-D-alanine. Undecaprenyl-diphospho-N-acetylmuramoyl-L-alanyl-D-glutamyl-meso-2,6-diaminopimeloyl-D-alanyl-D-alanine + UDP-N-acetyl-alpha-D-glucosamine <=> Undecaprenyl-diphospho-N-acetylmuramoyl-(N-acetylglucosamine)-L-alanyl-D-glutamyl-meso-2,6-diaminopimeloyl-D-alanyl-D-alanine + UDP (R05032, EC 2.4.1.227). Catalysed by UDP-N-acetylglucosamine--N-acetylmuramyl-(pentapeptide) pyrophosphoryl-undecaprenol N-acetylglucosamine transferase: BBI11_09700.
UDP-N-acetyl-3-(1-carboxyvinyl)-D-glucosamine => UDP-N-acetylmuramate. UDP-N-acetylmuramate + NADP+ <=> UDP-N-acetyl-3-(1-carboxyvinyl)-D-glucosamine + NADPH + H+ (R03192, EC 1.3.1.98). Catalysed by UDP-N-acetylmuramate dehydrogenase: BBI11_03370.
D-Alanine <=> D-Alanyl-D-alanine. ATP + 2 D-Alanine <=> ADP + Orthophosphate + D-Alanyl-D-alanine (R01150, EC 6.3.2.4). Catalysed by D-alanine-D-alanine ligase: BBI11_03575.
di-trans,poly-cis-Undecaprenol => di-trans,poly-cis-Undecaprenyl phosphate. ATP + di-trans,poly-cis-Undecaprenol <=> ADP + di-trans,poly-cis-Undecaprenyl phosphate (R05626, EC 2.7.1.66). Catalysed by undecaprenol kinase: BBI11_08275.
trans,trans-Farnesyl diphosphate => di-trans,poly-cis-Undecaprenyl diphosphate. trans,trans-Farnesyl diphosphate + 8 Isopentenyl diphosphate <=> di-trans,poly-cis-Undecaprenyl diphosphate + 8 Diphosphate (R06447, EC 2.5.1.31). Catalysed by undecaprenyl diphosphate synthase: BBI11_10690.
di-trans,poly-cis-Undecaprenyl diphosphate => di-trans,poly-cis-Undecaprenyl phosphate. di-trans,poly-cis-Undecaprenyl diphosphate + H2O <=> di-trans,poly-cis-Undecaprenyl phosphate + Orthophosphate (R05627, EC 3.6.1.27). Catalysed by undecaprenyl-diphosphatase: BBI11_02930; undecaprenyl-diphosphatase: BBI11_03230.

## Other genes on the map
BBI11_07245: peptidoglycan glycosyltransferase [K03693]
BBI11_00930: D-alanyl-D-alanine carboxypeptidase [K07258; EC 3.4.16.4]
BBI11_14645: D-alanyl-D-alanine carboxypeptidase/D-alanyl-D-alanine-endopeptidase [K07259; EC 3.4.16.4, 3.4.21.-]
BBI11_03490: D-alanyl-D-alanine carboxypeptidase [K07260; EC 3.4.17.14]

The pathway described above: Peptidoglycan biosynthesis - Planococcus maritimus
KEGG pathway pmat00550
Class: Metabolism > Glycan biosynthesis and metabolism
